Glycogen biosynthesis in Roseivirga pacifica

Class: Glycan biosynthesis. Proteins placed by automatic annotation (unreviewed entries).

Other members. Genes: glgB (SAMN05216290_2860, A0A1I0QZ68)
